Organism: Actinidia chinensis
Source: MapMan bin assignment (PLAZA 5.0)

Genes assigned to this bin (2):
- Actinidia21754
- Actinidia32143

MapMan bin: RNA processing > organelle machinery > ribonuclease activities > endoribonuclease (RNC3/4)
Identifier: 16.11.1.8
Parent bin: RNA processing > organelle machinery > ribonuclease activities
